Organism: Miscanthus sinensis
Source: MapMan bin assignment (PLAZA 5.0)

Genes assigned to this bin (2):
- Misin18G266400
- Misin19G263100

MapMan bin: Cell cycle organisation > cytokinesis > cell-plate formation > SNARE cell-plate vesicle fusion complex > Qb-SNARE component NPSN11
Identifier: 13.4.2.3.2
Parent bin: Cell cycle organisation > cytokinesis > cell-plate formation > SNARE cell-plate vesicle fusion complex
